A KEGG organism pathway
Organism: Brevibacillus gelatini (Prokaryotes > Bacteria > Bacilli > Brevibacillus)
Derived from the reference map by orthology, which does not show that the pathway is active here.
Only part of this genome's gene assignments is listed here.

[Reactions]
* Phenylacetic acid => Phenylacetyl-CoA. ATP + Phenylacetic acid + CoA <=> AMP + Diphosphate + Phenylacetyl-CoA (R02539, EC 6.2.1.30). Catalysed by phenylacetate-CoA ligase: paaK (AAFJ72_18525).
* Phenylacetyl-CoA => 2-(1,2-Epoxy-1,2-dihydrophenyl)acetyl-CoA. Phenylacetyl-CoA + Oxygen + NADPH + H+ <=> 2-(1,2-Epoxy-1,2-dihydrophenyl)acetyl-CoA + H2O + NADP+ (R09838, EC 1.14.13.149). Catalysed by ring-1,2-phenylacetyl-CoA epoxidase subunit PaaA: paaA (AAFJ72_18450); ring-1,2-phenylacetyl-CoA epoxidase subunit PaaB: paaB (AAFJ72_18445); ring-1,2-phenylacetyl-CoA epoxidase subunit PaaC: paaC (AAFJ72_18440); ring-1,2-phenylacetyl-CoA epoxidase subunit PaaD: paaD (AAFJ72_18435).
* Phenylacetyl-CoA => Phenylacetic acid. Phenylacetyl-CoA + H2O <=> Phenylacetic acid + CoA (R09840, EC 3.1.2.-). Catalysed by acyl-CoA thioesterase: AAFJ72_18540.
* Phenylpyruvate <=> L-Phenylalanine. L-Phenylalanine + 2-Oxoglutarate <=> Phenylpyruvate + L-Glutamate (R00694, EC 2.6.1.9). Catalysed by histidinol-phosphate aminotransferase: hisC (AAFJ72_10145).
* D-Phenylalanine <=> Phenylpyruvate. D-Phenylalanine + 2-Oxoglutarate <=> Phenylpyruvate + D-Glutamate (R01582, EC 2.6.1.21). Catalysed by D-alanine transaminase: dat (AAFJ72_09285).

This pathway is Phenylalanine metabolism - Brevibacillus gelatini.
KEGG pathway bgel00360
Class: Metabolism > Amino acid metabolism
